Organism: Catellatospora citrea. Proteins placed by automatic annotation (unreviewed entries).

Member: 5-amino-6-(D-ribitylamino)uracil--L-tyrosine 4-hydroxyphenyl transferase (EC 2.5.1.147); 7,8-didemethyl-8-hydroxy-5-deazariboflavin synthase (EC 4.3.1.32). Genes: fbiC (Cci01nite_35210, A0A8J3NZK9)
  5-amino-6-(D-ribitylamino)uracil + L-tyrosine + S-adenosyl-L-methionine = 5-amino-5-(4-hydroxybenzyl)-6-(D-ribitylimino)-5,6-dihydrouracil + 2-iminoacetate + 5'-deoxyadenosine + L-methionine + H(+) [RHEA:55200]
  5-amino-5-(4-hydroxybenzyl)-6-(D-ribitylimino)-5,6-dihydrouracil + S-adenosyl-L-methionine = 7,8-didemethyl-8-hydroxy-5-deazariboflavin + 5'-deoxyadenosine + L-methionine + NH4(+) + H(+) [RHEA:55204]

Pathway: coenzyme F0 biosynthesis (cofactor biosynthesis) in Catellatospora citrea.
